Organism: Schrenkiella parvula
Source: MapMan bin assignment (PLAZA 5.0)

Genes assigned to this bin (1):
- Sp2g14510

MapMan bin: Coenzyme metabolism > prenylquinone biosynthesis > accessory protein activities > accessory protein (COQ4)
Identifier: 7.8.5.1
Parent bin: Coenzyme metabolism > prenylquinone biosynthesis > accessory protein activities
